# beta-Alanine metabolism - Candidatus Competibacteraceae bacterium Lyne_18-Q3-R50-59_BATAC.383_cln
KEGG pathway cbly00410
Organism: Candidatus Competibacteraceae bacterium Lyne_18-Q3-R50-59_BATAC.383_cln (Prokaryotes > Bacteria > other Gammaproteobacteria > unclassified Gammaproteobacteria)
Projected from a reference pathway through KEGG orthologs, so not all of it need apply to this organism.
Only part of this genome's gene assignments is listed here.
Class: Metabolism > Metabolism of other amino acids

Reactions
  Propanoyl-CoA <=> Propenoyl-CoA. Electron-transferring flavoprotein + Propanoyl-CoA <=> Reduced electron-transferring flavoprotein + Propenoyl-CoA (R04432, EC 1.3.8.1). Catalysed by butyryl-CoA dehydrogenase: IPM89_08950.
  beta-Alanine <=> 3-Oxopropanoate. beta-Alanine + 2-Oxoglutarate <=> 3-Oxopropanoate + L-Glutamate (R00908, EC 2.6.1.19). Catalysed by 4-aminobutyrate aminotransferase / (S)-3-amino-2-methylpropionate transaminase / 5-aminovalerate transaminase: gabT (IPM89_07815).
  beta-Alanine => Pantothenate. ATP + (R)-Pantoate + beta-Alanine <=> AMP + Diphosphate + Pantothenate (R02473, EC 6.3.2.1). Catalysed by pantoate--beta-alanine ligase: IPM89_15205.
